Organism: Streptomyces cyaneogriseus subsp. noncyanogenus. Proteins placed by automatic annotation (unreviewed entries).

Sub-pathway: UMP from uracil
Step 1 of 1: uracil phosphoribosyltransferase (EC 2.4.2.9). Genes: upp (TU94_17190, A0A0C5G053)
  UMP + diphosphate = 5-phospho-alpha-D-ribose 1-diphosphate + uracil [RHEA:13017]

Pathway: UMP biosynthesis via salvage pathway (pyrimidine metabolism) in Streptomyces cyaneogriseus subsp. noncyanogenus.
